Cyanate Degradation (SMP0345124)

Organism: Campylobacter lari RM2100
Category: Metabolite Pathway / Metabolic
Propagated by homology from SMP0002111

Summary:
The cyanate degradation pathway begins with the transportation of cyanate into the cytosol through a cynX transporter. Once inside the cytosol cyanate reacts with hydrogen carbonate and a hydrogen ion through a cyanase resulting in the release of carbon dioxide and carbamate. Carbamate reacts spontaneously with hydrogen resulting in the release of ammonium and carbon dioxide. Carbon dioxide reacts with water through carbonic anhydrase resulting in the release of hydrogen ion and hydrogen carbonate.

Compounds and other labels in the diagram:
Ammonium; Carbamic acid; Cyanate